Organism: Thermomonas brevis KACC 16975, genome GCF_014395425.1 (Gammaproteobacteria); 1 of 1 orthologous groups of one pathway present.

- Eda, 2-keto-3-deoxy-6-phosphogluconate aldolase (COG0800; EC 4.1.2.14): H9L17_RS14515 (WP_187570127.1, 215 aa)

Pathway or system: Entner-Doudoroff pathway.
